Phosphatidylcholine biosynthesis in Galdieria sulphuraria

Class: Phospholipid metabolism. Proteins placed by automatic annotation (unreviewed entries).

Member: phosphatidylethanolamine N-methyltransferase (EC 2.1.1.17); phosphatidyl-N-methylethanolamine N-methyltransferase (EC 2.1.1.71). Genes: Gasu_08230 (M2Y8B3)
  a 1,2-diacyl-sn-glycero-3-phosphoethanolamine + S-adenosyl-L-methionine = a 1,2-diacyl-sn-glycero-3-phospho-N-methylethanolamine + S-adenosyl-L-homocysteine + H(+) [RHEA:11164]
  a 1,2-diacyl-sn-glycero-3-phospho-N-methylethanolamine + S-adenosyl-L-methionine = a 1,2-diacyl-sn-glycero-3-phospho-N,N-dimethylethanolamine + S-adenosyl-L-homocysteine + H(+) [RHEA:32735]
  a 1,2-diacyl-sn-glycero-3-phospho-N,N-dimethylethanolamine + S-adenosyl-L-methionine = a 1,2-diacyl-sn-glycero-3-phosphocholine + S-adenosyl-L-homocysteine + H(+) [RHEA:32739]
Member: phosphatidylethanolamine N-methyltransferase (EC 2.1.1.17); phosphatidyl-N-methylethanolamine N-methyltransferase (EC 2.1.1.71). Genes: Gasu_14870 (M2W658)
  a 1,2-diacyl-sn-glycero-3-phosphoethanolamine + S-adenosyl-L-methionine = a 1,2-diacyl-sn-glycero-3-phospho-N-methylethanolamine + S-adenosyl-L-homocysteine + H(+) [RHEA:11164]
  a 1,2-diacyl-sn-glycero-3-phospho-N,N-dimethylethanolamine + S-adenosyl-L-methionine = a 1,2-diacyl-sn-glycero-3-phosphocholine + S-adenosyl-L-homocysteine + H(+) [RHEA:32739]
  a 1,2-diacyl-sn-glycero-3-phospho-N-methylethanolamine + S-adenosyl-L-methionine = a 1,2-diacyl-sn-glycero-3-phospho-N,N-dimethylethanolamine + S-adenosyl-L-homocysteine + H(+) [RHEA:32735]
Other members. Genes: Gasu_60670 (M2VT02), Gasu_27350 (M2W2N2)
